A KEGG organism pathway
Organism: Pendulispora brunnea (Prokaryotes > Bacteria > Myxococcota > Pendulispora)
Derived from the reference map by orthology, which does not show that the pathway is active here.
Only part of this genome's gene assignments is listed here.

[Reactions]
  L-Glutamate <=> Ammonia + 2-Oxoglutarate. L-Glutamate + NAD+ + H2O <=> 2-Oxoglutarate + Ammonia + NADH + H+ (R00243, EC 1.4.1.3). Catalysed by glutamate dehydrogenase (NAD(P)+): LZC95_40525.
  L-Glutamate <=> Ammonia + 2-Oxoglutarate. L-Glutamate + NADP+ + H2O <=> 2-Oxoglutarate + Ammonia + NADPH + H+ (R00248, EC 1.4.1.13, 1.4.1.3). Catalysed by glutamate dehydrogenase (NAD(P)+): LZC95_40525; glutamate synthase (NADPH) large chain: gltB (LZC95_44145).
  L-Glutamine + 2-Oxoglutarate => L-Glutamate. 2 L-Glutamate + NADP+ <=> L-Glutamine + 2-Oxoglutarate + NADPH + H+ (R00114, EC 1.4.1.13). Catalysed by glutamate synthase (NADPH) large chain: gltB.
  L-Glutamine => Ammonia + L-Glutamate. L-Glutamine + H2O <=> L-Glutamate + Ammonia (R00256, EC 3.5.1.2, 6.3.5.5). Catalysed by carbamoyl-phosphate synthase large subunit: carB (LZC95_42420); carbamoyl-phosphate synthase small subunit: carA (LZC95_16000); phosphoribosylformylglycinamidine synthase subunit PurQ / glutaminase: purQ (LZC95_40910).
  L-Glutamine => Carbamoyl phosphate. 2 ATP + L-Glutamine + HCO3- + H2O <=> 2 ADP + Orthophosphate + L-Glutamate + Carbamoyl phosphate (R00575, EC 6.3.5.5). Catalysed by carbamoyl-phosphate synthase large subunit: carB; carbamoyl-phosphate synthase small subunit: carA.
  L-Glutamine => D-Glucosamine 6-phosphate. L-Glutamine + D-Fructose 6-phosphate <=> L-Glutamate + D-Glucosamine 6-phosphate (R00768, EC 2.6.1.16). Catalysed by glutamine---fructose-6-phosphate transaminase (isomerizing): LZC95_00270, glmS (LZC95_42900).
  L-Glutamine => 5-Phosphoribosylamine. 5-Phosphoribosylamine + Diphosphate + L-Glutamate <=> L-Glutamine + 5-Phospho-alpha-D-ribose 1-diphosphate + H2O (R01072, EC 2.4.2.14). Catalysed by amidophosphoribosyltransferase: purF (LZC95_12385).
  (S)-1-Pyrroline-5-carboxylate <=> L-Glutamate. (S)-1-Pyrroline-5-carboxylate + NAD+ + 2 H2O <=> L-Glutamate + NADH + H+ (R00707, EC 1.2.1.88). Catalysed by 1-pyrroline-5-carboxylate dehydrogenase: pruA (LZC95_28895).
  (S)-1-Pyrroline-5-carboxylate <=> L-Glutamate. (S)-1-Pyrroline-5-carboxylate + NADP+ + 2 H2O <=> L-Glutamate + NADPH + H+ (R00708, EC 1.2.1.88). Catalysed by 1-pyrroline-5-carboxylate dehydrogenase: pruA.
  L-Alanine <=> Pyruvate. L-Alanine + 2-Oxoglutarate <=> Pyruvate + L-Glutamate (R00258, EC 2.6.1.2). Catalysed by alanine-synthesizing transaminase: LZC95_32335.
  Pyruvate => L-Alanine. L-Alanine + NAD+ + H2O <=> Pyruvate + Ammonia + NADH + H+ (R00396, EC 1.4.1.1). Catalysed by alanine dehydrogenase: ald (LZC95_43035).
  L-Aspartate <=> Oxaloacetate. L-Aspartate + 2-Oxoglutarate <=> Oxaloacetate + L-Glutamate (R00355, EC 2.6.1.1). Catalysed by aspartate aminotransferase: LZC95_30870.
  L-Aspartate => Oxaloacetate. L-Aspartate + H2O + Oxygen <=> Oxaloacetate + Ammonia + Hydrogen peroxide (R00357, EC 1.4.3.16). Catalysed by L-aspartate oxidase: nadB (LZC95_16575).
  L-Aspartate <=> L-Asparagine. ATP + L-Aspartate + L-Glutamine + H2O <=> AMP + Diphosphate + L-Asparagine + L-Glutamate (R00578, EC 6.3.5.4). Catalysed by asparagine synthase (glutamine-hydrolysing): LZC95_12845, asnB (LZC95_14020), asnB (LZC95_16875), LZC95_27210.
  L-Aspartate => N6-(1,2-Dicarboxyethyl)-AMP. GTP + IMP + L-Aspartate <=> GDP + Orthophosphate + N6-(1,2-Dicarboxyethyl)-AMP (R01135, EC 6.3.4.4). Catalysed by adenylosuccinate synthase: LZC95_17670.
  N6-(1,2-Dicarboxyethyl)-AMP => Fumarate. N6-(1,2-Dicarboxyethyl)-AMP <=> Fumarate + AMP (R01083, EC 4.3.2.2). Catalysed by adenylosuccinate lyase: purB (LZC95_45625).
  N-(L-Arginino)succinate => Fumarate. N-(L-Arginino)succinate <=> Fumarate + L-Arginine (R01086, EC 4.3.2.1). Catalysed by argininosuccinate lyase: argH (LZC95_17220), argH (LZC95_17235), argH (LZC95_21290), argH (LZC95_45760).

This pathway is Alanine, aspartate and glutamate metabolism - Pendulispora brunnea.
KEGG pathway pbru00250
Class: Metabolism > Amino acid metabolism
